# hormone metabolism > gibberelin > synthesis-degradation > ent-kaurene oxidase

Organism: Physcomitrium patens
Source: MapMan bin assignment (MapMan 3, cosmoss V1.6)

Genes assigned to this bin (6):
Pp1s100_117V6.1, Pp1s100_117V6.2, Pp1s334_32V6.1, Pp1s425_12V6.1, Pp1s85_75V6.1, Pp1s85_75V6.2

Identifier: 17.6.1.3
Parent bin: hormone metabolism > gibberelin > synthesis-degradation
